One subsystem of AGORA2 Roseomonas cervicalis ATCC 49957, a genome-scale metabolic model of Roseomonas cervicalis ATCC 49957, version 2.01: 15 reactions and 12 genes.

1. L-aspartate oxidase, EC 1.4.3.16
   L-aspartate + H2O + O2 -> Hydrogen peroxide + Ammonium + Oxaloacetate  (cytosol)
   Genes: HMPREF0731_RS17435

2. L-aspartate oxidase, EC 1.4.3.16
   L-aspartate + NAD+ -> 2 H+ + Iminoaspartate + NADH  (cytosol)
   Genes: HMPREF0731_RS17000 or HMPREF0731_RS11070

3. L-aspartate oxidase, EC 1.4.3.16
   L-aspartate + Fumarate -> H+ + Iminoaspartate + Succinate  (cytosol)

4. L-aspartate oxidase, EC 1.4.3.16
   L-aspartate + O2 -> Hydrogen peroxide + H+ + Iminoaspartate  (cytosol)
   Genes: HMPREF0731_RS17435

5. L-aspartate:nad[c]P+ oxidoreductase (deaminating), EC 1.4.1.21
   L-aspartate + NADP+ -> 2 H+ + Iminoaspartate + NADPH  (cytosol)
   Genes: HMPREF0731_RS17000 or HMPREF0731_RS11070

6. NAD Kinase, EC 2.7.1.23
   ATP + NAD+ -> ADP + H+ + NADP+  (cytosol)
   Genes: HMPREF0731_RS12115

7. NAD kinase (dTTP), EC 2.7.1.23
   dTTP + NAD+ -> dTDP + H+ + NADP+  (cytosol)
   Genes: HMPREF0731_RS12115

8. nicotinamidase, EC 3.5.1.19
   H2O + Nicotinamide -> Nicotinate + Ammonium  (cytosol)
   Genes: HMPREF0731_RS05420

9. NAPRTase, EC 2.4.2.11
   H+ + Nicotinate + 5-Phospho-alpha-D-ribose 1-diphosphate -> Nicotinate D-ribonucleotide + Diphosphate  (cytosol)
   Genes: HMPREF0731_RS03110

10. Nicotinate-Nucleotide Adenylyltransferase, EC 2.7.7.1, 2.7.7.18
   ATP + H+ + Nicotinate D-ribonucleotide -> Deamino-NAD+ + Diphosphate  (cytosol)

11. NAD synthase (nh3), EC 6.3.1.5, 6.3.5.1
   ATP + Deamino-NAD+ + Ammonium -> AMP + H+ + NAD+ + Diphosphate  (cytosol)
   Genes: HMPREF0731_RS15245

12. NAD Synthase (Glutamine-Hydrolysing), EC 6.3.5.1
   ATP + Deamino-NAD+ + L-glutamine + H2O -> AMP + L-glutamate + H+ + NAD+ + Diphosphate  (cytosol)
   Genes: HMPREF0731_RS15245

13. Nicotinate-nucleotide dimethylbenzimidazole phosphoribosyltransferase, EC 2.4.2.21
   5,6-Dimethylbenzimidazole + Nicotinate D-ribonucleotide -> N1-(5-Phospho-alpha-D-ribosyl)-5,6-dimethylbenzimidazole + H+ + Nicotinate  (cytosol)
   Genes: HMPREF0731_RS15005

14. Nicotinate D-Ribonucleotide Phosphohydrolase, EC 3.1.3.-, 3.1.3.5
   H2O + Nicotinate D-ribonucleotide -> Nicotinate D-ribonucleoside + phosphate  (cytosol)
   Genes: HMPREF0731_RS20555

15. NAD(P) transhydrogenase (B-specific), EC 1.6.1.1
   NAD+ + NADPH <-> NADH + NADP+  (cytosol)
   Genes: (HMPREF0731_RS06530 or HMPREF0731_RS06525) or HMPREF0731_RS06520

Genes: HMPREF0731_RS17435, HMPREF0731_RS17000, HMPREF0731_RS11070, HMPREF0731_RS12115, HMPREF0731_RS15245, HMPREF0731_RS03110, HMPREF0731_RS05420, HMPREF0731_RS15005, HMPREF0731_RS20555, HMPREF0731_RS06530, HMPREF0731_RS06525, HMPREF0731_RS06520

Subsystem: NAD metabolism